A KEGG organism pathway
Organism: Pantoea stewartii subsp. stewartii (Prokaryotes > Bacteria > Enterobacteria > Pantoea)
Projected from a reference pathway through KEGG orthologs, so not all of it need apply to this organism.

Reaction sequence 1
1) Sulfate <=> Adenylyl sulfate. ATP + Sulfate <=> Diphosphate + Adenylyl sulfate (R00529, EC 2.7.7.4). Catalysed by sulfate adenylyltransferase subunit 1: DSJ_05260; sulfate adenylyltransferase subunit 2: DSJ_05255.
2) Adenylyl sulfate => 3'-Phosphoadenylyl sulfate. ATP + Adenylyl sulfate <=> ADP + 3'-Phosphoadenylyl sulfate (R00509, EC 2.7.1.25). Catalysed by adenylylsulfate kinase: DSJ_05265.
3) 3'-Phosphoadenylyl sulfate => Sulfite. Thioredoxin + 3'-Phosphoadenylyl sulfate <=> Thioredoxin disulfide + Sulfite + Adenosine 3',5'-bisphosphate (R02021, EC 1.8.4.8). Catalysed by phosphoadenosine phosphosulfate reductase: DSJ_05180.
4) Sulfite <=> Hydrogen sulfide. Hydrogen sulfide + 3 NADP+ + 3 H2O <=> Sulfite + 3 NADPH + 3 H+ (R00858, EC 1.8.1.2). Catalysed by sulfite reductase (NADPH) flavoprotein alpha-component: DSJ_03875, DSJ_05170; sulfite reductase (NADPH) hemoprotein beta-component: DSJ_05175.

Reaction sequence 2
1) L-Serine => O-Acetyl-L-serine. L-Serine + Acetyl-CoA <=> O-Acetyl-L-serine + CoA (R00586, EC 2.3.1.30). Catalysed by serine O-acetyltransferase: DSJ_02590, DSJ_26475.
2) O-Acetyl-L-serine + Hydrogen sulfide => L-Cysteine. O-Acetyl-L-serine + Hydrogen sulfide <=> L-Cysteine + Acetate (R00897, EC 2.5.1.47). Catalysed by cysteine synthase: DSJ_18335.

Further reactions
  3'-Phosphoadenylyl sulfate => Adenylyl sulfate. 3'-Phosphoadenylyl sulfate + H2O <=> Adenylyl sulfate + Orthophosphate (R00508, EC 3.1.3.7). Catalysed by 3'(2'), 5'-bisphosphate nucleotidase: DSJ_21495.
  O-Succinyl-L-homoserine + Hydrogen sulfide => Succinate + L-Homocysteine. O-Succinyl-L-homoserine + Hydrogen sulfide <=> L-Homocysteine + Succinate (R01288, EC 2.5.1.48). Catalysed by cystathionine gamma-synthase: DSJ_02730.
  Thiosulfate => Sulfite. Thiosulfate + Cyanide ion <=> Sulfite + Thiocyanate (R01931, EC 2.8.1.1). Catalysed by thiosulfate/3-mercaptopyruvate sulfurtransferase: DSJ_07505; thiosulfate sulfurtransferase: DSJ_01085.
  L-Homoserine => O-Succinyl-L-homoserine. Succinyl-CoA + L-Homoserine <=> CoA + O-Succinyl-L-homoserine (R01777, EC 2.3.1.46). Catalysed by homoserine O-succinyltransferase/O-acetyltransferase: DSJ_02940.
  Taurine => Sulfite. Taurine + 2-Oxoglutarate + Oxygen <=> Sulfite + Aminoacetaldehyde + Succinate + CO2 (R05320, EC 1.14.11.17). Catalysed by taurine dioxygenase: DSJ_00615.
  Alkanesulfonate => Sulfite. Alkanesulfonate + Reduced FMN + Oxygen <=> Aldehyde + FMN + Sulfite + H2O (R07210, EC 1.14.14.5). Catalysed by FMN reductase: DSJ_09675; alkanesulfonate monooxygenase: DSJ_09665, DSJ_15490.
  Methanesulfonic acid => Sulfite. Methanesulfonic acid + Reduced FMN + Oxygen <=> FMN + Sulfite + H2O + Formaldehyde (R10206, EC 1.14.14.34, 1.14.14.5). Catalysed by FMN reductase: DSJ_09675; alkanesulfonate monooxygenase: DSJ_09665, DSJ_15490.

Other genes on the map
  DSJ_18385: thiosulfate transporter subunit [K02048]
  DSJ_02630: sulfate transporter subunit [K23163]
  DSJ_18380: sulfate ABC transporter permease subunit CysT [K02046]
  DSJ_18375: sulfate ABC transporter permease subunit CysW [K02047]
  DSJ_18370: sulfate ABC transporter ATP-binding protein [K02045; EC 7.3.2.3]
  DSJ_00630: taurine ABC transporter substrate-binding protein [K15551]
  DSJ_00620: taurine transporter subunit [K15552]
  tauB (DSJ_00625): taurine transporter ATP-binding subunit [K10831; EC 7.6.2.7]
  DSJ_09670: aliphatic sulfonate ABC transporter substrate-binding protein [K15553]
  DSJ_09655: aliphatic sulfonates ABC transporter ATP-binding protein [K15555; EC 7.6.2.14]

The pathway described above: Sulfur metabolism - Pantoea stewartii subsp. stewartii
KEGG pathway pstw00920
Class: Metabolism > Energy metabolism

Modules complete in this genome
  Cysteine biosynthesis, serine => cysteine (M00021)
  Assimilatory sulfate reduction, sulfate => H2S (M00176)
